L-leucine biosynthesis in Periconia macrospinosa

Class: Amino-acid biosynthesis. Proteins placed by automatic annotation (unreviewed entries).

Sub-pathway: L-leucine from 3-methyl-2-oxobutanoate
Step 2 of 4: 3-isopropylmalate dehydratase (EC 4.2.1.33). Genes: DM02DRAFT_660951 (A0A2V1D8Z4)
  (2R,3S)-3-isopropylmalate = (2S)-2-isopropylmalate [RHEA:32287]
Step 3 of 4: 3-isopropylmalate dehydrogenase (EC 1.1.1.85). Genes: DM02DRAFT_675720 (A0A2V1DAJ7), DM02DRAFT_613835 (A0A2V1DSE9)
  (2R,3S)-3-isopropylmalate + NAD(+) = 4-methyl-2-oxopentanoate + CO2 + NADH [RHEA:32271]
